Protoporphyrin-IX biosynthesis in Rhodococcus coprophilus

Class: Porphyrin-containing compound metabolism. Proteins placed by automatic annotation (unreviewed entries).

Sub-pathway: 5-aminolevulinate from L-glutamyl-tRNA(Glu)
Step 1 of 2: glutamyl-tRNA reductase (EC 1.2.1.70). Genes: hemA (NCTC10994_03574, A0A2X4UBW8)
  (S)-4-amino-5-oxopentanoate + tRNA(Glu) + NADP(+) = L-glutamyl-tRNA(Glu) + NADPH + H(+) [RHEA:12344]
Step 2 of 2: glutamate-1-semialdehyde 2,1-aminomutase (EC 5.4.3.8). Genes: hemL (NCTC10994_03583, A0A2X4UC23)
  (S)-4-amino-5-oxopentanoate = 5-aminolevulinate [RHEA:14265]

Sub-pathway: coproporphyrinogen-III from 5-aminolevulinate
Step 1 of 4: porphobilinogen synthase (EC 4.2.1.24). Genes: hemB (NCTC10994_03577, A0A2X4UWB1)
  2 5-aminolevulinate = porphobilinogen + 2 H2O + H(+) [RHEA:24064]
Step 4 of 4: uroporphyrinogen decarboxylase (EC 4.1.1.37). Genes: hemE (NCTC10994_00773, A0A2X4U423)
  uroporphyrinogen III + 4 H(+) = coproporphyrinogen III + 4 CO2 [RHEA:19865]
